MapMan bin: Vesicle trafficking > post-Golgi trafficking > vesicle tethering > RAB-GTPase membrane association > RAB-GTPase geranylgeranyltransferase (RGT) complex
Species: Phyllostachys edulis
Database: MapMan bin assignment (PLAZA 5.0)
Identifier: 22.3.4.4.1
Parent bin: Vesicle trafficking > post-Golgi trafficking > vesicle tethering > RAB-GTPase membrane association
Child terms with annotated genes: Vesicle trafficking > post-Golgi trafficking > vesicle tethering > RAB-GTPase membrane association > RAB-GTPase geranylgeranyltransferase (RGT) complex > subunit alpha (4); Vesicle trafficking > post-Golgi trafficking > vesicle tethering > RAB-GTPase membrane association > RAB-GTPase geranylgeranyltransferase (RGT) complex > subunit beta (1); Vesicle trafficking > post-Golgi trafficking > vesicle tethering > RAB-GTPase membrane association > RAB-GTPase geranylgeranyltransferase (RGT) complex > accessory subunit (2)

Vesicle trafficking > post-Golgi trafficking > vesicle tethering > RAB-GTPase membrane association > RAB-GTPase geranylgeranyltransferase (RGT) complex > subunit alpha (4):
- PH02Gene18039
- PH02Gene14240
- PH02Gene27147
- PH02Gene03157

Vesicle trafficking > post-Golgi trafficking > vesicle tethering > RAB-GTPase membrane association > RAB-GTPase geranylgeranyltransferase (RGT) complex > subunit beta (1):
PH02Gene07044

Vesicle trafficking > post-Golgi trafficking > vesicle tethering > RAB-GTPase membrane association > RAB-GTPase geranylgeranyltransferase (RGT) complex > accessory subunit (2):
- PH02Gene12229
- PH02Gene13202
